Pathway: Ascorbate and aldarate metabolism - Leptospira kirschneri
KEGG pathway lkr00053
Organism: Leptospira kirschneri (Prokaryotes > Bacteria > Spirochaetota > Leptospira)
Projected from a reference pathway through KEGG orthologs, so not all of it need apply to this organism.
Class: Metabolism > Carbohydrate metabolism

Reactions:
- UDP-glucose => UDP-glucuronate. UDP-glucose + H2O + 2 NAD+ <=> UDP-glucuronate + 2 NADH + 2 H+ (R00286, EC 1.1.1.22). Catalysed by UDPglucose 6-dehydrogenase: FH602_14905.
- D-Glucuronolactone <=> D-Glucarate. D-Glucuronolactone + NAD+ + 2 H2O <=> D-Glucarate + NADH + H+ (R02957, EC 1.2.1.3). Catalysed by aldehyde dehydrogenase (NAD+): FH602_08935.
- 2,5-Dioxopentanoate <=> 2-Oxoglutarate. 2,5-Dioxopentanoate + NADP+ + H2O <=> 2-Oxoglutarate + NADPH + H+ (R00264, EC 1.2.1.3). Catalysed by aldehyde dehydrogenase (NAD+): FH602_08935.
- 5-Dehydro-4-deoxy-D-glucarate <=> 2-Hydroxy-3-oxopropanoate + Pyruvate. 5-Dehydro-4-deoxy-D-glucarate <=> Pyruvate + 2-Hydroxy-3-oxopropanoate (R02754, EC 4.1.2.20). Catalysed by 2-dehydro-3-deoxyglucarate aldolase: FH602_15485.
- 2-Hydroxy-3-oxopropanoate + Pyruvate <=> 2-Dehydro-3-deoxy-D-glucarate (R03277, EC 4.1.2.20). Catalysed by 2-dehydro-3-deoxyglucarate aldolase: FH602_15485.
